Organism: Legionella pneumophila sub pneumophila Philadelphia 1, genome GCF_000008485.1 (Gammaproteobacteria); 33 of 33 orthologous groups of one pathway present.

- RplA, Ribosomal protein L1 (COG0081): LPG_RS01595 (WP_010946070.1, 231 aa)
- RplB, Ribosomal protein L2 (COG0090): LPG_RS01660 (WP_010946081.1, 275 aa)
- RplC, Ribosomal protein L3 (COG0087): LPG_RS01645 (WP_010946078.1, 215 aa)
- RplD, Ribosomal protein L4 (COG0088): LPG_RS01650 (WP_011945546.1, 201 aa)
- RplE, Ribosomal protein L5 (COG0094): LPG_RS01705 (WP_010946090.1, 183 aa)
- RplF, Ribosomal protein L6P/L9E (COG0097): LPG_RS01720 (WP_010946093.1, 179 aa)
- RplI, Ribosomal protein L9 (COG0359): LPG_RS07965 (WP_010947318.1, 149 aa)
- RplJ, Ribosomal protein L10 (COG0244): LPG_RS01600 (WP_010946071.1, 177 aa)
- RplK, Ribosomal protein L11 (COG0080): LPG_RS01590 (WP_010946069.1, 144 aa)
- RplL, Ribosomal protein L7/L12 (COG0222): LPG_RS01605 (WP_010946072.1, 126 aa)
- RplM, Ribosomal protein L13 (COG0102): LPG_RS13670 (WP_010948407.1, 144 aa)
- RplN, Ribosomal protein L14 (COG0093): LPG_RS01695 (WP_010946088.1, 121 aa)
- RplO, Ribosomal protein L15 (COG0200): LPG_RS01740 (WP_010946097.1, 144 aa)
- RplP, Ribosomal protein L16/L10AE (COG0197): LPG_RS01680 (WP_010946085.1, 137 aa)
- RplQ, Ribosomal protein L17 (COG0203): LPG_RS01775 (WP_010946104.1, 127 aa)
- RplR, Ribosomal protein L18 (COG0256): LPG_RS01725 (WP_010946094.1, 119 aa)
- RplS, Ribosomal protein L19 (COG0335): LPG_RS01980 (WP_010946144.1, 121 aa)
- RplT, Ribosomal protein L20 (COG0292): LPG_RS13695 (WP_010948412.1, 119 aa)
- RplU, Ribosomal protein L21 (COG0261): LPG_RS13380 (WP_010948351.1, 103 aa)
- RplV, Ribosomal protein L22 (COG0091): LPG_RS01670 (WP_010946083.1, 111 aa)
- RplW, Ribosomal protein L23 (COG0089): LPG_RS01655 (WP_011213009.1, 98 aa)
- RplX, Ribosomal protein L24 (COG0198): LPG_RS01700 (WP_010946089.1, 109 aa)
- RplY, Ribosomal protein L25 (general stress protein Ctc) (COG1825): LPG_RS13385 (WP_010948352.1, 219 aa)
- RpmA, Ribosomal protein L27 (COG0211): LPG_RS13375 (WP_010948350.1, 92 aa)
- RpmB, Ribosomal protein L28 (COG0227): LPG_RS02390 (WP_010946227.1, 78 aa)
- RpmC, Ribosomal protein L29 (COG0255): LPG_RS01685 (WP_010946086.1, 64 aa)
- RpmD, Ribosomal protein L30/L7E (COG1841): LPG_RS01735 (WP_010946096.1, 61 aa)
- RpmE, Ribosomal protein L31 (COG0254): LPG_RS03225 (WP_010946387.1, 75 aa)
- RpmF, Ribosomal protein L32 (COG0333): LPG_RS06970 (WP_010947121.1, 63 aa)
- RpmG, Ribosomal protein L33 (COG0267): lpg0478 (WP_003635328.1, 54 aa)
- RpmH, Ribosomal protein L34 (COG0230): LPG_RS15195 (WP_010948689.1, 44 aa)
- RpmI, Ribosomal protein L35 (COG0291): LPG_RS13700 (WP_011216579.1, 66 aa)
- RpmJ, Ribosomal protein L36 (COG0257): LPG_RS01750 (WP_010946099.1, 37 aa)

Pathway or system: Ribosome 50S subunit.
